Organism: Hafnia alvei FB1, genome GCF_000597785.2 (Gammaproteobacteria); 5 of 7 orthologous groups of one pathway present.

- NrdD, Anaerobic ribonucleoside-triphosphate reductase (COG1328; EC 1.1.98.6): AT03_RS03675 (WP_025798930.1, 712 aa)
  a ribonucleoside 5'-triphosphate + formate + H(+) = a 2'-deoxyribonucleoside 5'-triphosphate + CO2 + H2O
- Dcd, dCTP deaminase (COG0717; EC 3.5.4.13): AT03_RS13985 (WP_025798169.1, 193 aa)
  dCTP + H2O + H(+) = dUTP + NH4(+)
- Dut, dUTP pyrophosphatase (dUTPase) (COG0756; EC 3.6.1.23): AT03_RS01180 (WP_025801517.1, 152 aa)
  dUTP + H2O = dUMP + diphosphate + H(+)
- ThyA, Thymidylate synthase (COG0207; EC 2.1.1.45): AT03_RS17635 (WP_025800255.1, 264 aa)
  dUMP + (6R)-5,10-methylene-5,6,7,8-tetrahydrofolate = 7,8-dihydrofolate + dTMP
- Tmk, Thymidylate kinase (COG0125; EC 2.7.4.9): AT03_RS12930 (WP_025797177.1, 213 aa), AT03_RS13810 (WP_025802363.1, 247 aa), AT03_RS13815 (WP_038502336.1, 237 aa), AT03_RS13820 (WP_025802367.1, 236 aa)
  dTMP + ATP = dTDP + ADP
Not found in this genome: Dut2 (COG4508), ThyX (COG1351)

Pathway or system: Thymidylate biosynthesis.
